MapMan bin: Cell wall organisation > cellulose > cellulose modification > class-B endo-1,4-beta-glucanase
Species: Carpinus fangiana
Database: MapMan bin assignment (PLAZA 5.0)
Identifier: 21.1.3.1
Parent bin: Cell wall organisation > cellulose > cellulose modification

Genes assigned to this bin (3):
- Cfa014990
- Cfa008057
- Cfa008055
